# Protein biosynthesis > aminoacyl-tRNA synthetase activities > tryptophan-tRNA ligase

Organism: Olea europaea
Source: MapMan bin assignment (PLAZA 5.0)

Genes assigned to this bin (5):
- Oeu006965.1
- Oeu028097.1
- Oeu028126.2
- Oeu028438.1
- Oeu044972.2

Identifier: 17.2.20
Parent bin: Protein biosynthesis > aminoacyl-tRNA synthetase activities
